One subsystem of EMBL GEMs Porphyromonas crevioricanis ATCC 55563, a genome-scale metabolic model of Porphyromonas crevioricanis ATCC 55563: 5 reactions and 2 genes.
The model file names no subsystems; reactions are grouped by the subsystem or pathway that their identifiers have in BiGG, VMH, KEGG or MetaCyc, so a group may be only a fragment of its pathway.

- Acetyl-CoA + Decanoyl CoA <=> 3-Oxododecanoyl-CoA + CoA in the cytosol. Acetyl CoA C acyltransferase  decanoyl CoA (EC 2.3.1.16), no gene assigned.
- Acetyl-CoA + Dodecanoyl CoA n C120CoA <=> 3-Oxotetradecanoyl-CoA + CoA in the cytosol. Acetyl CoA C acyltransferase  dodecanoyl CoA, no gene assigned.
- O2 + 2 2-Methylbutanoyl-CoA => 2 H2O + 2 Trans-2-Methylbut-2-enoyl-CoA in the cytosol. Acyl CoA dehydrogenase  2 methylbutnoyl CoA (EC 1.3.99.2), encoded by WP_023936177.1.
- NAD+ + Decanoyl CoA <=> Trans-Dec-2-enoyl-CoA + H+ + NADH in the cytosol. Acyl CoA dehydrogenase  decanoyl CoA (EC 1.1.1, 1.3.99.3), encoded by WP_023936177.1 or WP_023936757.1.
- NAD+ + Dodecanoyl CoA n C120CoA <=> H+ + NADH + Trans Dodec 2 enoyl CoA in the cytosol. Acyl CoA dehydrogenase  dodecanoyl CoA, encoded by WP_023936177.1 or WP_023936757.1.

Subsystem: Lipids